LPS lipid A biosynthesis in Aureicoccus marinus

Class: Bacterial outer membrane biogenesis. Proteins placed by automatic annotation (unreviewed entries).

Member: UDP-3-O-(3-hydroxymyristoyl)glucosamine N-acyltransferase (EC 2.3.1.191). Genes: lpxD (BST99_04270, A0A2S7T552)
  a UDP-3-O-[(3R)-3-hydroxyacyl]-alpha-D-glucosamine + a (3R)-hydroxyacyl-[ACP] = a UDP-2-N,3-O-bis[(3R)-3-hydroxyacyl]-alpha-D-glucosamine + holo-[ACP] + H(+) [RHEA:53836]
